Organism: Burkholderia seminalis. Proteins placed by automatic annotation (unreviewed entries).

Member: dTDP-4-dehydrorhamnose 3,5-epimerase (EC 5.1.3.13). Genes: rfbC (DT99_031845, A0A8A8DHQ9)
  dTDP-4-dehydro-6-deoxy-alpha-D-glucose = dTDP-4-dehydro-beta-L-rhamnose [RHEA:16969]
Member: dTDP-4-dehydrorhamnose reductase (EC 1.1.1.133). Genes: rfbD (DT99_004310, A0A8A8D444), DT99_030400 (A0A8A8DEL8), rfbD (DT99_031840, A0A8A8DGW2)
  dTDP-beta-L-rhamnose + NADP(+) = dTDP-4-dehydro-beta-L-rhamnose + NADPH + H(+) [RHEA:21796]

Pathway: dTDP-L-rhamnose biosynthesis (carbohydrate biosynthesis) in Burkholderia seminalis.
